L-isoleucine biosynthesis in Chelatococcus composti

Class: Amino-acid biosynthesis. Proteins placed by automatic annotation (unreviewed entries).

Sub-pathway: 2-oxobutanoate from pyruvate
Step 1 of 3: (R)-citramalate synthase (EC 2.3.3.21). Genes: HNQ73_001886 (A0A841KE82)
  pyruvate + acetyl-CoA + H2O = (3R)-citramalate + CoA + H(+) [RHEA:19045]

Sub-pathway: L-isoleucine from 2-oxobutanoate
Step 1 of 4: acetolactate synthase (EC 2.2.1.6). Genes: HNQ73_000013 (A0A841K241), HNQ73_000010 (A0A841K4H5)
  2 pyruvate + H(+) = (2S)-2-acetolactate + CO2 [RHEA:25249]
Step 2 of 4: ketol-acid reductoisomerase (NADP(+)) (EC 1.1.1.86); ketol-acid reductoisomerase [NAD(P)(+)] (EC 1.1.1.383). Genes: ilvC (HNQ73_000015, A0A841K1L0)
  (2R)-2,3-dihydroxy-3-methylbutanoate + NADP(+) = (2S)-2-acetolactate + NADPH + H(+) [RHEA:22068]
  (2R,3R)-2,3-dihydroxy-3-methylpentanoate + NADP(+) = (S)-2-ethyl-2-hydroxy-3-oxobutanoate + NADPH + H(+) [RHEA:13493]
Step 3 of 4: dihydroxy-acid dehydratase (EC 4.2.1.9). Genes: ilvD (HNQ73_003036, A0A841KEK3), ilvD (HNQ73_003189, A0A841KJT9)
  (2R,3R)-2,3-dihydroxy-3-methylpentanoate = (S)-3-methyl-2-oxopentanoate + H2O [RHEA:27694]
  (2R)-2,3-dihydroxy-3-methylbutanoate = 3-methyl-2-oxobutanoate + H2O [RHEA:24809]
Step 4 of 4: branched-chain-amino-acid transaminase (EC 2.6.1.42). Genes: ilvE (HNQ73_001541, A0A841K548)
  L-valine + 2-oxoglutarate = 3-methyl-2-oxobutanoate + L-glutamate [RHEA:24813]
  L-leucine + 2-oxoglutarate = 4-methyl-2-oxopentanoate + L-glutamate [RHEA:18321]
  L-isoleucine + 2-oxoglutarate = (S)-3-methyl-2-oxopentanoate + L-glutamate [RHEA:24801]
